Organism: Xanthomonas populi. Proteins placed by automatic annotation (unreviewed entries).

Sub-pathway: (4-hydroxyphenyl)pyruvate from prephenate (NAD(+) route)
Step 1 of 1: prephenate dehydrogenase (EC 1.3.1.12). Genes: XpopCFBP1817_03075 (A0A2S7F0U4)
  prephenate + NAD(+) = 3-(4-hydroxyphenyl)pyruvate + CO2 + NADH [RHEA:13869]

Pathway: L-tyrosine biosynthesis (amino-acid biosynthesis) in Xanthomonas populi.
